Organism: Sorghum bicolor
Source: PlantRegMap
Method: promoter scan with the factor's binding motif, no further support

Genes with the motif in their promoter (926):
Sobic.010G008433, Sobic.004G132100, Sobic.009G166500, Sobic.009G170301, Sobic.005G009200, Sobic.004G221100, Sobic.010G157600, Sobic.004G281700, Sobic.001G141700, Sobic.001G470900, Sobic.001G534900, Sobic.003G106000, Sobic.002G005500, Sobic.004G231700, Sobic.001G172700, Sobic.003G015100, Sobic.003G160433, Sobic.001G321300, Sobic.008G118400, Sobic.009G178850, Sobic.004G238000, Sobic.006G087300, Sobic.004G041200, Sobic.009G105100, Sobic.010G195800,
Sobic.005G186200, Sobic.009G071800, Sobic.003G175050, Sobic.009G173200, Sobic.004G246200, Sobic.004G359800, Sobic.009G241700, Sobic.008G161900, Sobic.007G058700, Sobic.004G285650, Sobic.001G506800, Sobic.002G138100, Sobic.004G293200, Sobic.010G225001, Sobic.005G209100, Sobic.003G180400, Sobic.009G226800, Sobic.003G038000, Sobic.001G356400, Sobic.002G321500, Sobic.007G060300, Sobic.K006100, Sobic.005G092500, Sobic.007G011500, Sobic.001G276800,
Sobic.002G268250, Sobic.002G355900, Sobic.005G012600, Sobic.004G103100, Sobic.001G195500, Sobic.002G181800, Sobic.001G210101, Sobic.006G102200, Sobic.005G072200, Sobic.003G168100, Sobic.003G071800, Sobic.010G241400, Sobic.004G180066, Sobic.009G002700, Sobic.010G251900, Sobic.010G076800, Sobic.001G290900, Sobic.001G245300, Sobic.004G339100, Sobic.009G160900, Sobic.001G505066, Sobic.004G326500, Sobic.008G086200, Sobic.003G021100, Sobic.003G286400,
Sobic.001G435600, Sobic.001G074900, Sobic.004G122900, Sobic.002G420000, Sobic.002G134600, Sobic.008G026500, Sobic.006G244600, Sobic.010G074940, Sobic.002G079400, Sobic.001G368800, Sobic.001G298800, Sobic.010G027600, Sobic.003G358150, Sobic.007G003700, Sobic.007G115900, Sobic.005G185200, Sobic.007G168300, Sobic.010G221500, Sobic.009G111600, Sobic.009G253800, Sobic.004G323100, Sobic.007G174100, Sobic.004G117532, Sobic.001G272600, Sobic.010G148400,
Sobic.004G262300, Sobic.004G250100, Sobic.008G167200, Sobic.002G297100, Sobic.001G140101, Sobic.001G498400, Sobic.001G284400, Sobic.005G034500, Sobic.008G038600, Sobic.003G154700, Sobic.006G280500, Sobic.007G140700, Sobic.002G059200, Sobic.001G084600, Sobic.001G313700, Sobic.009G149500, Sobic.010G129900, Sobic.006G118850, Sobic.004G160700, Sobic.007G084600, Sobic.005G022800, Sobic.001G150300, Sobic.004G337800, Sobic.005G207900, Sobic.001G507300,
Sobic.001G504900, Sobic.002G012200, Sobic.001G415750, Sobic.001G319200, Sobic.003G128550, Sobic.002G063000, Sobic.003G411100, Sobic.001G390200, Sobic.002G275050, Sobic.007G047050, Sobic.003G189333, Sobic.001G161800, Sobic.006G268500, Sobic.006G262900, Sobic.002G315500, Sobic.001G467300, Sobic.002G249101, Sobic.010G011900, Sobic.001G339000, Sobic.001G257650, Sobic.004G136600, Sobic.001G483800, Sobic.006G242701, Sobic.009G104700, Sobic.006G079500,
Sobic.003G080500, Sobic.005G061801, Sobic.004G004500, Sobic.001G536700, Sobic.007G198600, Sobic.003G267300, Sobic.010G274700, Sobic.007G195000, Sobic.010G103400, Sobic.002G229000, Sobic.005G172100, Sobic.004G051200, Sobic.004G038700, Sobic.006G088450, Sobic.006G194200, Sobic.005G079025, Sobic.003G418700, Sobic.004G164700, Sobic.003G399600, Sobic.002G089400, Sobic.006G214800, Sobic.004G086700, Sobic.003G436900, Sobic.003G243750, Sobic.010G172700,
Sobic.001G111850, Sobic.004G121000, Sobic.005G026900, Sobic.007G118301, Sobic.003G193700, Sobic.002G371300, Sobic.001G147300, Sobic.009G014332, Sobic.008G068200, Sobic.008G028533, Sobic.001G450500, Sobic.002G140600, Sobic.007G129500, Sobic.010G020600, Sobic.001G195300, Sobic.006G080100, Sobic.001G022000, Sobic.007G004100, Sobic.001G519200, Sobic.002G017000, Sobic.002G166700, Sobic.001G457200, Sobic.004G310200, Sobic.008G032600, Sobic.002G360100,
Sobic.002G287900, Sobic.007G012800, Sobic.001G347800, Sobic.006G280050, Sobic.007G013100, Sobic.001G409000, Sobic.004G330200, Sobic.003G082700, Sobic.003G419600, Sobic.001G437600, Sobic.007G047900, Sobic.001G506033, Sobic.005G034200, Sobic.002G195900, Sobic.006G250100, Sobic.003G085400, Sobic.002G375000, Sobic.006G155800, Sobic.009G043000, Sobic.001G393101, Sobic.003G347000, Sobic.003G250280, Sobic.003G211600, Sobic.004G059000, Sobic.003G043500,
Sobic.001G361800, Sobic.006G242600, Sobic.004G165800, Sobic.001G055100, Sobic.003G343000, Sobic.002G258200, Sobic.004G174900, Sobic.002G398901, Sobic.001G488000, Sobic.003G001300, Sobic.004G208800, Sobic.002G257600, Sobic.010G110700, Sobic.007G057600, Sobic.010G208500, Sobic.002G166600, Sobic.009G246800, Sobic.010G175100, Sobic.002G347900, Sobic.007G051300, Sobic.003G109832, Sobic.006G041000, Sobic.002G338400, Sobic.007G089600, Sobic.001G104100,
Sobic.010G133000, Sobic.002G381500, Sobic.001G199100, Sobic.004G198701, Sobic.002G124700, Sobic.004G208100, Sobic.007G042400, Sobic.003G160466, Sobic.004G329600, Sobic.003G226700, Sobic.001G317300, Sobic.010G268300, Sobic.005G129600, Sobic.008G044100, Sobic.002G057400, Sobic.004G318100, Sobic.009G117900, Sobic.004G309900, Sobic.004G104200, Sobic.002G013966, Sobic.001G457100, Sobic.003G087200, Sobic.002G309600, Sobic.001G507800, Sobic.006G158700,
Sobic.004G189500, Sobic.003G021000, Sobic.004G049200, Sobic.002G218800, Sobic.004G342600, Sobic.008G187450, Sobic.004G250900, Sobic.010G179800, Sobic.005G013200, Sobic.007G167950, Sobic.002G129900, Sobic.003G351000, Sobic.001G319650, Sobic.009G091200, Sobic.003G330100, Sobic.009G128101, Sobic.010G112300, Sobic.004G193700, Sobic.001G233400, Sobic.005G055400, Sobic.008G147000, Sobic.003G134950, Sobic.002G408100, Sobic.008G088818, Sobic.001G500300,
Sobic.002G237400, Sobic.006G195750, Sobic.010G252500, Sobic.001G234766, Sobic.004G113850, Sobic.010G036301, Sobic.004G285300, Sobic.003G307900, Sobic.008G080600, Sobic.001G262301, Sobic.008G114000, Sobic.010G133450, Sobic.003G334900, Sobic.009G021400, Sobic.002G153900, Sobic.004G154100, Sobic.002G102200, Sobic.001G387500, Sobic.007G198000, Sobic.005G209300, Sobic.001G046200, Sobic.004G028600, Sobic.K005300, Sobic.010G267100, Sobic.004G183950,
Sobic.008G148900, Sobic.002G333200, Sobic.006G217700, Sobic.004G094000, Sobic.003G206600, Sobic.004G262900, Sobic.005G000100, Sobic.004G033650, Sobic.007G069101, Sobic.004G307900, Sobic.010G209300, Sobic.K004800, Sobic.008G109900, Sobic.002G087000, Sobic.004G217900, Sobic.006G015900, Sobic.001G367500, Sobic.007G047100, Sobic.003G071000, Sobic.002G122700, Sobic.005G176100, Sobic.003G412000, Sobic.009G002300, Sobic.006G041432, Sobic.004G266000,
Sobic.008G163300, Sobic.009G070300, Sobic.007G063600, Sobic.002G073350, Sobic.004G132900, Sobic.002G267100, Sobic.006G129532, Sobic.001G370800, Sobic.009G094800, Sobic.004G352750, Sobic.004G319700, Sobic.009G058500, Sobic.004G003600, Sobic.003G088600, Sobic.003G184400, Sobic.005G036300, Sobic.002G072600, Sobic.003G373300, Sobic.004G324900, Sobic.003G105900, Sobic.004G069100, Sobic.005G094001, Sobic.010G243400, Sobic.002G339600, Sobic.007G178900,
Sobic.002G126700, Sobic.010G163666, Sobic.001G151600, Sobic.005G085600, Sobic.008G010400, Sobic.001G034000, Sobic.002G407300, Sobic.005G213900, Sobic.006G207800, Sobic.002G161100, Sobic.003G045551, Sobic.010G162300, Sobic.001G120300, Sobic.001G121100, Sobic.005G192350, Sobic.001G003100, Sobic.004G247900, Sobic.003G066250, Sobic.002G345600, Sobic.004G345001, Sobic.002G207601, Sobic.004G309800, Sobic.006G250000, Sobic.002G229200, Sobic.002G398600,
Sobic.007G090463, Sobic.004G017400, Sobic.002G321400, Sobic.002G406600, Sobic.010G252000, Sobic.002G146601, Sobic.004G153400, Sobic.008G098700, Sobic.004G059400, Sobic.004G025300, Sobic.004G204300, Sobic.003G359800, Sobic.003G048100, Sobic.001G310900, Sobic.002G218200, Sobic.007G167200, Sobic.005G150250, Sobic.001G022100, Sobic.007G053000, Sobic.007G043300, Sobic.002G020700, Sobic.004G224000, Sobic.009G095200, Sobic.001G066600, Sobic.004G296500,
Sobic.003G387300, Sobic.003G391800, Sobic.004G009600, Sobic.002G113000, Sobic.003G261900, Sobic.008G189200, Sobic.002G166000, Sobic.002G173200, Sobic.007G097550, Sobic.004G133500, Sobic.008G138000, Sobic.002G285800, Sobic.009G106400, Sobic.005G048700, Sobic.004G326600, Sobic.004G247400, Sobic.010G084600, Sobic.009G220500, Sobic.006G089400, Sobic.005G064500, Sobic.001G463700, Sobic.001G310300, Sobic.005G037400, Sobic.002G333800, Sobic.001G518300,
Sobic.009G177300, Sobic.004G217300, Sobic.005G012900, Sobic.001G224600, Sobic.007G070200, Sobic.004G077800, Sobic.003G358100, Sobic.001G093400, Sobic.003G412300, Sobic.007G097900, Sobic.005G075800, Sobic.004G345100, Sobic.002G350300, Sobic.004G212600, Sobic.004G178000, Sobic.009G043200, Sobic.008G052700, Sobic.005G180700, Sobic.005G057201, Sobic.004G068600, Sobic.005G060900, Sobic.008G153000, Sobic.008G052600, Sobic.004G252300, Sobic.002G122900,
Sobic.004G154200, Sobic.003G231600, Sobic.009G018200, Sobic.001G150033, Sobic.008G133500, Sobic.004G227550, Sobic.001G379800, Sobic.009G009900, Sobic.006G040000, Sobic.001G454700, Sobic.010G057000, Sobic.004G283000, Sobic.002G213000, Sobic.001G476300, Sobic.002G013850, Sobic.004G352800, Sobic.001G502100, Sobic.003G403600, Sobic.001G223900, Sobic.002G014500, Sobic.006G064100, Sobic.010G134300, Sobic.003G314566, Sobic.008G022300, Sobic.001G099500,
Sobic.002G233800, Sobic.002G409000, Sobic.005G194800, Sobic.002G373800, Sobic.003G380500, Sobic.003G228100, Sobic.005G153900, Sobic.008G149400, Sobic.008G034700, Sobic.001G234800, Sobic.006G108200, Sobic.005G214300, Sobic.005G208950, Sobic.007G070300, Sobic.009G235000, Sobic.002G391900, Sobic.006G278400, Sobic.006G167250, Sobic.003G228400, Sobic.002G319600, Sobic.009G018450, Sobic.003G178800, Sobic.005G199700, Sobic.001G500700, Sobic.003G195400,
Sobic.003G401000, Sobic.008G107900, Sobic.007G197800, Sobic.002G311700, Sobic.009G014600, Sobic.006G076700, Sobic.010G197500, Sobic.001G281800, Sobic.004G002200, Sobic.008G192700, Sobic.005G077466, Sobic.008G121080, Sobic.004G108200, Sobic.010G245500, Sobic.008G181000, Sobic.001G008500, Sobic.004G063400, Sobic.007G043900, Sobic.003G392425, Sobic.004G158100, Sobic.006G115532, Sobic.010G221700, Sobic.003G099800, Sobic.002G084500, Sobic.008G082400,
Sobic.010G265100, Sobic.006G262400, Sobic.006G080200, Sobic.003G439400, Sobic.010G126100, Sobic.008G075100, Sobic.007G134260, Sobic.001G301700, Sobic.001G398000, Sobic.006G240100, Sobic.001G280200, Sobic.010G066800, Sobic.003G339800, Sobic.005G217200, Sobic.009G030701, Sobic.001G340200, Sobic.005G062700, Sobic.009G113500, Sobic.006G061100, Sobic.003G123500, Sobic.003G069800, Sobic.001G252050, Sobic.006G257300, Sobic.006G142775, Sobic.010G145000,
Sobic.007G101300, Sobic.001G038100, Sobic.006G138900, Sobic.007G020600, Sobic.002G323800, Sobic.003G228000, Sobic.002G404400, Sobic.003G055200, Sobic.004G269600, Sobic.010G032200, Sobic.002G003300, Sobic.009G043100, Sobic.009G082300, Sobic.007G045100, Sobic.006G198000, Sobic.005G226450, Sobic.005G180800, Sobic.008G097700, Sobic.002G004700, Sobic.002G332900, Sobic.009G020900, Sobic.003G218500, Sobic.007G017500, Sobic.005G157100, Sobic.003G239800,
Sobic.006G260500, Sobic.010G057800, Sobic.004G247200, Sobic.002G070500, Sobic.008G109950, Sobic.003G317400, Sobic.006G113301, Sobic.001G372800, Sobic.001G191300, Sobic.006G169900, Sobic.007G132900, Sobic.002G241400, Sobic.010G074960, Sobic.001G149600, Sobic.006G049700, Sobic.003G150600, Sobic.008G053750, Sobic.008G104701, Sobic.001G310100, Sobic.008G174850, Sobic.001G015100, Sobic.002G372400, Sobic.005G027760, Sobic.001G194900, Sobic.007G152300,
Sobic.002G217100, Sobic.003G228500, Sobic.006G002600, Sobic.001G267600, Sobic.006G179500, Sobic.003G284400, Sobic.008G114101, Sobic.004G249600, Sobic.010G228100, Sobic.010G019100, Sobic.001G227000, Sobic.002G339800, Sobic.008G174800, Sobic.002G000700, Sobic.004G257200, Sobic.001G134200, Sobic.001G234733, Sobic.008G185000, Sobic.010G151200, Sobic.005G057550, Sobic.003G117000, Sobic.010G084300, Sobic.009G232100, Sobic.004G324950, Sobic.002G339200,
Sobic.004G146000, Sobic.010G103000, Sobic.009G057400, Sobic.003G037700, Sobic.004G214000, Sobic.006G137700, Sobic.003G294800, Sobic.003G018900, Sobic.001G304600, Sobic.004G242000, Sobic.006G223101, Sobic.008G090800, Sobic.003G424800, Sobic.005G021800, Sobic.006G080800, Sobic.009G029100, Sobic.001G135950, Sobic.001G334150, Sobic.004G023700, Sobic.001G469300, Sobic.002G031900, Sobic.003G006866, Sobic.007G210900, Sobic.002G387500, Sobic.003G432300,
Sobic.008G109800, Sobic.002G041000, Sobic.006G274600, Sobic.009G168400, Sobic.001G119400, Sobic.004G013900, Sobic.002G416600, Sobic.002G149550, Sobic.009G196600, Sobic.007G121000, Sobic.005G219900, Sobic.005G119100, Sobic.K012900, Sobic.003G185250, Sobic.010G129100, Sobic.002G330000, Sobic.003G323700, Sobic.003G016700, Sobic.006G056000, Sobic.001G024100, Sobic.001G082000, Sobic.003G414800, Sobic.005G140400, Sobic.002G301500, Sobic.007G115400,
Sobic.003G089600, Sobic.006G187500, Sobic.005G152100, Sobic.002G323500, Sobic.001G506200, Sobic.006G101100, Sobic.008G178800, Sobic.008G189700, Sobic.001G252800, Sobic.005G188100, Sobic.001G465450, Sobic.007G199200, Sobic.001G050650, Sobic.001G462500, Sobic.007G213300, Sobic.002G431000, Sobic.004G153800, Sobic.001G042800, Sobic.003G434300, Sobic.005G123900, Sobic.007G113600, Sobic.010G205700, Sobic.001G276400, Sobic.002G195600, Sobic.005G128300,
Sobic.002G366800, Sobic.002G044700, Sobic.008G073300, Sobic.001G210200, Sobic.004G169200, Sobic.010G277100, Sobic.004G216500, Sobic.002G083266, Sobic.006G213500, Sobic.003G354100, Sobic.002G182800, Sobic.007G163800, Sobic.009G021300, Sobic.008G057900, Sobic.007G049700, Sobic.003G389200, Sobic.001G279350, Sobic.005G150300, Sobic.002G033300, Sobic.003G146100, Sobic.005G130900, Sobic.001G050500, Sobic.004G170800, Sobic.010G064700, Sobic.010G004600,
Sobic.006G006600, Sobic.001G044400, Sobic.001G068800, Sobic.004G023766, Sobic.002G213200, Sobic.001G174150, Sobic.007G084700, Sobic.001G084133, Sobic.004G137400, Sobic.005G225100, Sobic.003G003200, Sobic.005G209200, Sobic.007G222500, Sobic.005G140001, Sobic.004G079800, Sobic.001G232500, Sobic.003G071901, Sobic.006G152200, Sobic.010G242000, Sobic.004G087700, Sobic.006G159700, Sobic.006G136700, Sobic.001G272400, Sobic.002G211700, Sobic.004G054000,
Sobic.003G160400, Sobic.005G125950, Sobic.002G418800, Sobic.004G175200, Sobic.004G301650, Sobic.008G178600, Sobic.002G357500, Sobic.004G127350, Sobic.009G220900, Sobic.002G087400, Sobic.003G221200, Sobic.010G251100, Sobic.001G029200, Sobic.001G460000, Sobic.008G119800, Sobic.008G031200, Sobic.002G013300, Sobic.002G101400, Sobic.010G273900, Sobic.K001401, Sobic.005G068300, Sobic.010G116550, Sobic.004G041000, Sobic.006G215100, Sobic.001G505033,
Sobic.006G222700, Sobic.004G099800, Sobic.001G113200, Sobic.001G006400, Sobic.005G216500, Sobic.004G087000, Sobic.006G224600, Sobic.007G210700, Sobic.003G315166, Sobic.002G050900, Sobic.002G083800, Sobic.004G027800, Sobic.008G179100, Sobic.003G441301, Sobic.007G169900, Sobic.003G070400, Sobic.003G182100, Sobic.004G119200, Sobic.009G047150, Sobic.005G161700, Sobic.002G212601, Sobic.008G007900, Sobic.006G192200, Sobic.010G043200, Sobic.002G395100,
Sobic.004G081201, Sobic.005G026500, Sobic.010G148750, Sobic.004G174000, Sobic.004G228100, Sobic.010G248000, Sobic.003G223400, Sobic.001G284700, Sobic.009G255100, Sobic.002G374300, Sobic.001G308350, Sobic.003G396700, Sobic.001G056601, Sobic.001G376800, Sobic.007G022400, Sobic.002G062350, Sobic.010G259100, Sobic.008G119000, Sobic.001G478200, Sobic.001G246200, Sobic.001G487300, Sobic.004G180301, Sobic.009G166000, Sobic.006G046900, Sobic.003G051400,
Sobic.001G344700, Sobic.009G002200, Sobic.007G123350, Sobic.003G314600, Sobic.010G264900, Sobic.001G203800, Sobic.002G119400, Sobic.002G223000, Sobic.009G028600, Sobic.001G471500, Sobic.004G124200, Sobic.009G138700, Sobic.003G443601, Sobic.006G012400, Sobic.002G102500, Sobic.006G197700, Sobic.005G020800, Sobic.009G168500, Sobic.002G280200, Sobic.001G261408, Sobic.001G448900, Sobic.010G116400, Sobic.001G169800, Sobic.004G087366, Sobic.010G070900,
Sobic.004G303800, Sobic.007G011300, Sobic.003G407500, Sobic.009G024100, Sobic.002G239601, Sobic.009G159000, Sobic.009G179500, Sobic.002G163600, Sobic.004G227600, Sobic.005G026966, Sobic.002G318400, Sobic.003G029400, Sobic.010G084700, Sobic.005G152000, Sobic.005G110412, Sobic.002G383800, Sobic.002G169400, Sobic.009G220966, Sobic.002G097400, Sobic.009G171000, Sobic.002G398300, Sobic.005G211500, Sobic.002G412600, Sobic.003G017000, Sobic.005G008101,
Sobic.005G150501, Sobic.003G062700, Sobic.006G128266, Sobic.002G093800, Sobic.007G142300, Sobic.005G093600, Sobic.010G099700, Sobic.002G231400, Sobic.004G223350, Sobic.001G128400, Sobic.010G240300, Sobic.010G012600, Sobic.001G387400, Sobic.009G054100, Sobic.001G259900, Sobic.003G174400, Sobic.003G319600, Sobic.009G043400, Sobic.006G206700, Sobic.002G144732, Sobic.003G388251, Sobic.003G111600, Sobic.001G245200, Sobic.004G324350, Sobic.003G028700,
Sobic.004G069400

Regulon: Sobic.003G394900 targets
